Organism: Thermoanaerobacterium thermosaccharolyticum DSM 571. Proteins placed by automatic annotation (unreviewed entries).

Sub-pathway: 1-deoxy-D-xylulose 5-phosphate from D-glyceraldehyde 3-phosphate and pyruvate
Step 1 of 1: 1-deoxy-D-xylulose-5-phosphate synthase (EC 2.2.1.7). Genes: dxs (Tthe_1314, D9TQC7)
  D-glyceraldehyde 3-phosphate + pyruvate + H(+) = 1-deoxy-D-xylulose 5-phosphate + CO2 [RHEA:12605]

Pathway: 1-deoxy-D-xylulose 5-phosphate biosynthesis (metabolic intermediate biosynthesis) in Thermoanaerobacterium thermosaccharolyticum DSM 571.
